MapMan bin: Phytohormone action > strigolactone > biosynthesis > monooxygenase (MAX1)
Species: Erigeron canadensis
Database: MapMan bin assignment (PLAZA 5.0)
Identifier: 11.9.1.4
Parent bin: Phytohormone action > strigolactone > biosynthesis

Genes assigned to this bin (4):
ECA233G5588, ECA238G3995, ECA233G0429, ECA233G1458
